Organism: Gemmobacter aquatilis. Proteins placed by automatic annotation (unreviewed entries).

Sub-pathway: AMP from ADP
Step 1 of 1: adenylate kinase (EC 2.7.4.3). Genes: adk (SAMN04488103_106109, A0A1H8I318), adk (SAMN04488103_10924, A0A1H8KBU7)
  AMP + ATP = 2 ADP [RHEA:12973]

Pathway: AMP biosynthesis via salvage pathway (purine metabolism) in Gemmobacter aquatilis.
